Clusters of the STRING functional association network
Organism: Martinezella rhizogenes
Each line gives the genes, then the name.

AQS62563.1, AQS62564.1, AQS63435.1, B0909_17370, glgB, glgC, GlgA, AQS64093.1, GlgX, AQS64276.1 -> Glycogen metabolic process, and Starch and sucrose metabolism
B0909_17370, glgB, glgC, GlgA, GlgX -> Glycogen metabolic process
AQS61099.1, AQS63268.1, AQS63321.1, AQS62766.1, AQS63704.1, AQS64601.1 -> Alpha-amylase domain, and Cyanoamino acid metabolism
lldD, AQS61104.1, leuA, AQS61192.1, AQS61249.1, AQS61288.1, AQS61308.1, serB, AQS61325.1, ilvN, ilvC, ilvD, B0909_04230, AQS61568.1, trpC, trpD, AQS61627.1, AQS61669.1, AQS61687.1, aroQ, ilvA, AQS62249.1, AQS62379.1, AQS62436.1, AQS62449.1, thrB, aroC, AQS62509.1, hisG, hisZ, hisS, AQS62582.1, hisD, AQS63374.1, AQS63031.1, AQS63523.1, KatG, AQS65198.1, AroQ, AQS65200.1, AQS63733.1, EutB, AQS64003.1, AQS64273.1, AQS64375.1, AQS64410.1, AQS64422.1, AQS64503.1, AQS64627.1, aroB, hisC, AQS64640.1, AQS64827.1, AQS64854.1 -> Mixed, incl. Phenylalanine, tyrosine and tryptophan biosynthesis, and Valine, leucine and isoleucine biosynthesis
AQS61104.1, AQS61192.1, AQS61288.1, AQS61568.1, trpC, trpD, AQS61627.1, AQS61669.1, aroQ, AQS62249.1, aroC, hisG, hisZ, hisS, AQS62582.1, hisD, AQS63374.1, AQS63031.1, AQS63523.1, KatG, AQS65198.1, AroQ, AQS65200.1, AQS64003.1, AQS64273.1, AQS64375.1, AQS64503.1, AQS64627.1, aroB, hisC, AQS64640.1 -> Phenylalanine, tyrosine and tryptophan biosynthesis, and Histidine biosynthesis
AQS61192.1, AQS61288.1, AQS61568.1, AQS62249.1, hisG, hisZ, hisS, hisD, AQS63374.1, AQS63031.1, AQS63523.1, KatG, AQS65200.1, AQS64375.1, hisC, AQS64640.1 -> Histidine biosynthetic process, and Phenylalanine metabolism
AQS61192.1, AQS61288.1, AQS63374.1, AQS63031.1, AQS63523.1, KatG, AQS65200.1, AQS64375.1, hisC, AQS64640.1 -> Phenylalanine metabolism
AQS61192.1, AQS63031.1, AQS64375.1, hisC, AQS64640.1 -> Novobiocin biosynthesis
AQS61568.1, AQS62249.1, hisG, hisZ, hisS, hisD -> Histidine biosynthetic process
AQS61104.1, trpC, trpD, AQS61627.1, aroQ, aroC, AQS62582.1, AQS65198.1, AroQ, AQS64003.1, AQS64273.1, AQS64503.1, AQS64627.1, aroB -> Aromatic amino acid family metabolic process
aroC, AQS62582.1, AQS65198.1, AQS64627.1, aroB -> Chorismate metabolic process
rplB, rpsC, rplP, rplN, rplF, rpsK -> Mixed, incl. Large ribosomal subunit, and mRNA binding
AQS61104.1, trpC, trpD, AQS61627.1, AQS64503.1 -> Tryptophan biosynthesis, and Chorismate binding enzyme
lldD, leuA, AQS61249.1, AQS61308.1, serB, AQS61325.1, ilvN, ilvC, ilvD, B0909_04230, AQS61687.1, ilvA, AQS62379.1, AQS62436.1, AQS62449.1, thrB, AQS62509.1, AQS63733.1, EutB, AQS64410.1, AQS64422.1, AQS64827.1, AQS64854.1 -> Valine, leucine and isoleucine biosynthesis, and Threonine biosynthetic process
leuA, AQS61249.1, serB, AQS61325.1, ilvN, ilvC, ilvD, B0909_04230, AQS61687.1, ilvA, AQS62379.1, AQS62449.1, thrB, AQS62509.1, AQS63733.1, EutB, AQS64827.1, AQS64854.1 -> Valine, leucine and isoleucine biosynthesis, and Threonine biosynthetic process
leuA, AQS61249.1, AQS61325.1, ilvN, ilvC, ilvD, AQS62379.1, AQS63733.1, AQS64827.1, AQS64854.1 -> Valine, leucine and isoleucine biosynthesis
AQS61249.1, AQS61325.1, ilvN, ilvC, AQS64827.1 -> Acetolactate synthase activity, and Isocitrate/isopropylmalate dehydrogenase
leuA, ilvD, AQS62379.1, AQS63733.1, AQS64854.1 -> Dehydratase family, and Leucine biosynthetic process
serB, B0909_04230, AQS61687.1, ilvA, AQS62449.1, thrB, EutB -> Threonine biosynthetic process, and Pyridoxal-phosphate dependent enzyme
lldD, AQS61308.1, AQS62436.1, AQS64410.1, AQS64422.1 -> Lactate oxidation, and PEP-utilising enzyme, C-terminal
asd, AQS63170.1, AQS61984.1, dapA, AQS62355.1, AQS62794.1, dapD, dapE, AQS62797.1, dapB, AQS63497.1, AQS65244.1, AQS64340.1, lysA -> Lysine biosynthesis, and Cytokinin biosynthesis
asd, AQS63170.1, dapA, dapB, AQS65244.1, lysA -> Lysine biosynthesis, and ACT domain
AQS61181.1, AQS61879.1, argC, pip, Pip, argF, argD, AQS63345.1, argB, AQS63709.1, EutC, AQS64149.1, RocF, AQS64191.1, AQS64223.1, AQS64407.1, ArgE, argH, argJ, ArgE-2 -> Arginine metabolic process, and Arginine and proline metabolism
AQS61181.1, AQS61879.1, pip, Pip, AQS63709.1, EutC, AQS64149.1, RocF, AQS64191.1, AQS64223.1, AQS64407.1 -> Arginine and proline metabolism
AQS61879.1, EutC, AQS64149.1, RocF, AQS64407.1 -> Glycolate catabolic process, and Arginase family
AQS61181.1, pip, Pip, AQS64191.1, AQS64223.1 -> pyrroline-5-carboxylate reductase activity, and Alpha/beta hydrolase family
argC, argF, argD, argB, argH, argJ -> Arginine biosynthesis
Hyi, AQS61665.1, AQS61889.1, AQS62527.1, glcF, AQS62557.1, AQS62559.1, aceA, AQS63049.1, AQS63969.1, AQS64118.1, AQS64556.1, AQS64557.1, AQS64571.1, AQS64759.1, AQS64760.1, AQS64830.1, AQS65002.1 -> Glyoxylate and dicarboxylate metabolism, and L-serine biosynthetic process
Hyi, AQS61665.1, AQS61889.1, AQS62527.1, glcF, AQS62557.1, AQS62559.1, aceA, AQS63049.1, AQS64118.1, AQS64830.1, AQS65002.1 -> Glyoxylate and dicarboxylate metabolism
AQS61665.1, AQS61889.1, AQS62527.1, glcF, AQS62557.1, AQS62559.1, aceA -> Phosphoglycolate phosphatase activity, and FAD binding domain
Hyi, AQS63049.1, AQS64118.1, AQS64830.1, AQS65002.1 -> Pyruvate
AQS63969.1, AQS64556.1, AQS64557.1, AQS64571.1, AQS64759.1, AQS64760.1 -> L-serine biosynthetic process, and Glycerate kinase activity
AQS60850.1, AQS61198.1, metH, MetF, AQS61377.1, AQS63142.1, cobT, AQS61554.1, BluB, AQS61692.1, cysE, AQS61824.1, AQS63204.1, AQS61901.1, AQS61902.1, AQS61903.1, AQS61904.1, cobA, AQS63205.1, AQS61906.1, AQS62048.1, AQS62049.1, AQS62050.1, AQS62079.1, AQS62081.1, hemB, cysS, CysA, cysW, cysT, AQS62424.1, cysH, cysD, cysN, AQS62478.1, metZ, AQS62804.1, cysK, AQS62987.1, AQS63700.1, AQS63701.1, AQS65206.1, AQS63702.1, AQS63703.1, AQS63980.1, AQS64244.1, CobA, AQS64660.1, AQS65323.1, AQS64730.1, CysT, CysW, CysA-2, AQS64802.1, AQS64804.1 -> Mixed, incl. Sulfur metabolism, and Cobalamin metabolic process
AQS60850.1, AQS61198.1, metH, MetF, AQS61377.1, AQS63142.1, cobT, AQS61554.1, BluB, AQS61692.1, cysE, AQS61824.1, AQS61903.1, cobA, AQS62048.1, AQS62049.1, AQS62050.1, AQS62079.1, AQS62081.1, hemB, cysS, CysA, cysW, cysT, AQS62424.1, cysH, cysD, cysN, AQS62478.1, metZ, AQS62804.1, cysK, AQS62987.1, AQS63700.1, AQS63701.1, AQS65206.1, AQS63702.1, AQS63703.1, AQS63980.1, AQS64244.1, CobA, AQS64660.1, AQS65323.1, AQS64730.1, CysT, CysW, CysA-2, AQS64802.1, AQS64804.1 -> Mixed, incl. Sulfur metabolism, and Cobalamin metabolic process
metH, MetF, AQS61377.1, AQS63142.1, cobT, AQS61554.1, BluB, AQS61692.1, cysE, AQS61824.1, AQS61903.1, cobA, AQS62048.1, AQS62049.1, AQS62050.1, AQS62079.1, AQS62081.1, hemB, cysS, CysA, cysW, cysT, AQS62424.1, cysH, cysD, cysN, AQS62478.1, metZ, AQS62804.1, cysK, AQS62987.1, AQS63980.1, AQS64244.1, CobA, AQS64660.1, AQS65323.1, AQS64730.1, CysT, CysW, CysA-2, AQS64802.1, AQS64804.1 -> Sulfur metabolism, and Cobalamin metabolic process
metH, MetF, AQS61554.1, AQS61692.1, cysE, AQS61903.1, AQS62048.1, AQS62049.1, AQS62050.1, AQS62079.1, AQS62081.1, cysS, CysA, cysW, cysT, AQS62424.1, cysH, cysD, cysN, metZ, AQS62804.1, cysK, AQS62987.1, AQS63980.1, AQS64244.1, AQS65323.1, AQS64730.1, CysT, CysW, CysA-2, AQS64802.1, AQS64804.1 -> Sulfur metabolism, and Selenocompound metabolism
AQS61903.1, AQS62081.1, CysA, cysW, cysT, AQS62424.1, cysH, cysD, cysN, AQS62987.1, AQS64730.1, CysT, CysW, CysA-2, AQS64802.1, AQS64804.1 -> Sulfur metabolism
CysA, cysW, cysT, AQS62424.1, cysD, cysN -> Sulfate adenylyltransferase activity, and Sulphate ABC transporter permease protein 2
rplW, rplV, rpmC, rplX, rplE, rplR -> KOW (Kyprides, Ouzounis, Woese) motif., and rRNA-binding
AQS61903.1, AQS62081.1, cysH, AQS62987.1, AQS64802.1, AQS64804.1 -> Sulfate assimilation, and Thiosulfate sulfurtransferase activity
